NAD(+) biosynthesis in Tetzosporium hominis

Class: Cofactor biosynthesis. Proteins placed by automatic annotation (unreviewed entries).

Sub-pathway: iminoaspartate from L-aspartate (oxidase route)
Step 1 of 1: L-aspartate oxidase (EC 1.4.3.16). Genes: CF394_06125 (A0A264W415)
  L-aspartate + O2 = iminosuccinate + H2O2 [RHEA:25876]

Sub-pathway: nicotinate D-ribonucleotide from nicotinate
Step 1 of 1: nicotinate phosphoribosyltransferase (EC 6.3.4.21). Genes: CF394_07295 (A0A264W3M6)
  5-phospho-alpha-D-ribose 1-diphosphate + nicotinate + ATP + H2O = nicotinate beta-D-ribonucleotide + ADP + phosphate + diphosphate [RHEA:36163]

Sub-pathway: quinolinate from iminoaspartate
Step 1 of 1: quinolinate synthase (EC 2.5.1.72). Genes: nadA (CF394_06135, A0A264W449)
  iminosuccinate + dihydroxyacetone phosphate = quinolinate + phosphate + 2 H2O + H(+) [RHEA:25888]

Sub-pathway: nicotinate D-ribonucleotide from quinolinate
Step 1 of 1: nicotinate-nucleotide diphosphorylase (carboxylating) (EC 2.4.2.19). Genes: nadC (CF394_06130, A0A264W440)
  nicotinate beta-D-ribonucleotide + CO2 + diphosphate = quinolinate + 5-phospho-alpha-D-ribose 1-diphosphate + 2 H(+) [RHEA:12733]

Sub-pathway: deamido-NAD(+) from nicotinate D-ribonucleotide
Step 1 of 1: nicotinate-nucleotide adenylyltransferase (EC 2.7.7.18). Genes: nadD (CF394_13365, A0A264W0L0)
  nicotinate beta-D-ribonucleotide + ATP + H(+) = deamido-NAD(+) + diphosphate [RHEA:22860]

Sub-pathway: NAD(+) from deamido-NAD(+) (ammonia route)
Step 1 of 1: NAD(+) synthase (EC 6.3.1.5). Genes: nadE (CF394_07290, A0A264W3P7)
  deamido-NAD(+) + NH4(+) + ATP = AMP + diphosphate + NAD(+) + H(+) [RHEA:21188]
